Target: Ccnf
Organism: Mus musculus (translated from human by orthology)
Identifier: P51944
Protein name: Cyclin-F

Regulation collected from pathway and interaction resources:
- Akt1 (RAC-alpha serine/threonine-protein kinase) acts on Ccnf [PhosphoSite; PMID 28954236]
- Csnk2a1 (Casein kinase II subunit alpha) inhibits Ccnf [PhosphoSite, SIGNOR, iPTMnet; PMID 29021214]
- Pou5f1 (POU domain, class 5, transcription factor 1) induces transcription of Ccnf [ExTRI, NTNU.Curated; PMID 23307555]
- Phosphorylation at Thr31 by Akt1 [PhosphoSite]
- Phosphorylation at Ser577 by Akt1 [PhosphoSite]
- Phosphorylation at Ser621 by Csnk2a1 [PhosphoSite, SIGNOR; PMID 29021214]
- Binding partners, no direction known: Cul1 [HINT, IntAct; PMID 20596027, 22632967]; Skp1 [HINT, IntAct; PMID 20596027, 22632967, 33961781]